EMBL GEMs cyanobacterium endosymbiont of Epithemia turgida isolate EtSB Lake Yunoko: 4 hydroxyphenylacetate catabolism
Organism: cyanobacterium endosymbiont of Epithemia turgida isolate EtSB Lake Yunoko
6 reactions and 2 genes.
The model file names no subsystems; reactions are grouped by the subsystem or pathway that their identifiers have in BiGG, VMH, KEGG or MetaCyc, so a group may be only a fragment of its pathway.

1. 4 hydroxyphenylacetate 3 monooxygenase FADH2 (4HOXPACMOF), EC 1.14.14.9
   FADH2 + O2 + 4-Hydroxyphenylacetate => FAD + H2O + 3-4-Dihydroxyphenylacetate  (cytosol)

2. 3 4 dihydroxyphenylacetate 2 3 dioxygenase (DHPDO), EC 1.13.11.15
   O2 + 3-4-Dihydroxyphenylacetate => H+ + 2-Hydroxy-5-carboxymethylmuconate-Semialdehyde  (cytosol)

3. 4 carboxy 2 hydroxymuconate 6 semialdehyde dehydrogenase (CMCMSAD), EC 1.2.1.60
   H2O + NAD+ + 2-Hydroxy-5-carboxymethylmuconate-Semialdehyde => 2 H+ + NADH + 5-Carboxymethyl-2-hydroxymuconate  (cytosol)

4. 5 carboxy 2 oxohept 3 enedioate decarboxylation (OPTCCL)
   H+ + 5-Carboxy-2-oxohept-3-enedioate => CO2 + 2-Hydroxyhepta-2-4-dienedioate  (cytosol)
   Genes: WP_044106126.1

5. 2hh24dd hydratase (2HH24DDH)
   H2O + 2-Hydroxyhepta-2-4-dienedioate => 4-Hydroxy-2-ketopimelate  (cytosol)

6. 4h2kpi Lyase (4H2KPILY), EC 4.1.2.52
   4-Hydroxy-2-ketopimelate => Pyruvate + Succinic semialdehyde  (cytosol)
   Genes: WP_044105650.1